DTTP biosynthesis in Henriciella barbarensis

Class: Pyrimidine metabolism. Proteins placed by automatic annotation (unreviewed entries).

Member: thymidylate synthase (EC 2.1.1.45). Genes: thyA (D1224_13305, A0A399QRM1)
  dUMP + (6R)-5,10-methylene-5,6,7,8-tetrahydrofolate = 7,8-dihydrofolate + dTMP [RHEA:12104]
